EMBL GEMs Nocardioides dokdonensis FR1436: Galactose metabolism
Organism: Nocardioides dokdonensis FR1436
3 reactions.
The model file names no subsystems; reactions are grouped by the subsystem or pathway that their identifiers have in BiGG, VMH, KEGG or MetaCyc, so a group may be only a fragment of its pathway.

- Alpha-D-Galactose 1-phosphate + H+ + UTP ⇌ Diphosphate + UDPgalactose in the cytosol. Galactose 1 phosphate uridylyltransferase (EC 2.7.7.64), no gene assigned.
- H2O + Tryptophanyl-beta-D-glucuronide → D-Glucuronate + H+ + L-Tryptophan in the cytosol. Beta-glucuronidase (tryptophanyl), no gene assigned.
- L-Tryptophan + UDP-D-glucuronate ⇌ UDP + Tryptophanyl-beta-D-glucuronide in the cytosol. Glucuronosyltransferase (tryptophanyl), no gene assigned.